Organism: Luteimonas terrae. Proteins placed by automatic annotation (unreviewed entries).

Member: alpha,alpha-trehalose-phosphate synthase (UDP-forming) (EC 2.4.1.15). Genes: otsA (E2F49_08050, A0A4V3AP29)
  D-glucose 6-phosphate + UDP-alpha-D-glucose = alpha,alpha-trehalose 6-phosphate + UDP + H(+) [RHEA:18889]
Member: trehalose-phosphatase (EC 3.1.3.12). Genes: otsB (E2F49_08040, A0A4R5UFE5)
  alpha,alpha-trehalose 6-phosphate + H2O = alpha,alpha-trehalose + phosphate [RHEA:23420]
Other members. Genes: treZ (E2F49_15745, A0A4R5U5F7)

Pathway: trehalose biosynthesis (glycan biosynthesis) in Luteimonas terrae.
